MapMan bin: Protein biosynthesis > ribosome biogenesis > small ribosomal subunit (SSU) > SSU proteome > component RPS8
Species: Calamus simplicifolius
Database: MapMan bin assignment (PLAZA 5.0)
Identifier: 17.1.3.1.9
Parent bin: Protein biosynthesis > ribosome biogenesis > small ribosomal subunit (SSU) > SSU proteome

Genes assigned to this bin (4):
CALSI_Maker00004519, CALSI_Maker00016065, CALSI_Maker00027189, CALSI_Maker00037812
